Pathway: RNA degradation - Streptococcus pluranimalium
KEGG pathway splr03018
Organism: Streptococcus pluranimalium (Prokaryotes > Bacteria > Bacilli > Streptococcus)
Projected from a reference pathway through KEGG orthologs, so not all of it need apply to this organism.
Class: Genetic Information Processing > Folding, sorting and degradation

The correct processing, quality control and turnover of cellular RNA molecules are critical to many aspects in the expression of genetic information. In eukaryotes, two major pathways of mRNA decay exist and both pathways are initiated by poly(A) shortening of the mRNA. In the 5' to 3' pathway, this is followed by decapping which then permits the 5' to 3' exonucleolytic degradation of transcripts. In the 3' to 5' pathway, the exosome, a large multisubunit complex, plays a key role. The exosome exists in archaeal cells, too. In bacteria, endoribonuclease E, a key enzyme involved in RNA decay and processing, organizes a protein complex called degradosome. RNase E or R interacts with the phosphate-dependent exoribonuclease polynucleotide phosphorylase, DEAD-box helicases, and additional factors in the RNA-degrading complex.

Genes:
- C0J00_03120: phosphopyruvate hydratase [K01689; EC 4.2.1.11]
- pnp (C0J00_09520): polyribonucleotide nucleotidyltransferase [K00962; EC 2.7.7.8]
- rnr (C0J00_02660): ribonuclease R [K12573; EC 3.1.13.1]
- C0J00_07375: ATP-dependent RNA helicase [K05592; EC 5.6.2.7]
- C0J00_07995: ribonuclease Y [K18682; EC 3.1.-.-]
- C0J00_05775: ribonuclease J [K12574; EC 3.1.-.-]
- C0J00_09175: ribonuclease J [K12574; EC 3.1.-.-]
- pfkA (C0J00_04685): 6-phosphofructokinase [K00850; EC 2.7.1.11]
- C0J00_09430: molecular chaperone DnaK [K04043]
- groL (C0J00_00965): chaperonin GroEL [K04077; EC 5.6.1.7]
